CDP-diacylglycerol biosynthesis in Penicillium roqueforti FM164

Class: Phospholipid metabolism. Proteins placed by automatic annotation (unreviewed entries).

Sub-pathway: CDP-diacylglycerol from sn-glycerol 3-phosphate
Step 3 of 3: phosphatidate cytidylyltransferase (EC 2.7.7.41). Genes: PROQFM164_S04g000415 (W6QMZ6)
  a 1,2-diacyl-sn-glycero-3-phosphate + CTP + H(+) = a CDP-1,2-diacyl-sn-glycerol + diphosphate [RHEA:16229]

Not placed at a step:
Other members. Genes: PROQFM164_S03g001523 (W6QFR8)
